UMP biosynthesis via salvage pathway in Protaetiibacter larvae

Class: Pyrimidine metabolism. Proteins placed by automatic annotation (unreviewed entries).

Sub-pathway: UMP from uracil
Step 1 of 1: uracil phosphoribosyltransferase (EC 2.4.2.9). Genes: upp (FLP23_01735, A0A5C1Y610)
  UMP + diphosphate = 5-phospho-alpha-D-ribose 1-diphosphate + uracil [RHEA:13017]
